Quorum sensing - Brevundimonas staleyi
KEGG pathway bsta02024
Organism: Brevundimonas staleyi (Prokaryotes > Bacteria > Alphaproteobacteria > Brevundimonas)
Projected from a reference pathway through KEGG orthologs, so not all of it need apply to this organism.
Class: Cellular Processes > Cellular community - prokaryotes

Quorum sensing (QS) is a regulatory system that allows bacteria to share information about cell density and adjust gene expression accordingly. All QS bacteria produce and release chemical signal molecules called autoinducers (AIs) that increase in concentration as a function of cell density. The most commonly studied AIs belong to one of the following three categories: acylated homoserine lactones, also referred to as AI-1, used by Gram-negative bacteria; peptide signals, used by Gram-positive bacteria; and AI-2, used by both Gram-negative and Gram-positive bacteria. QS can be divided into at least 4 steps: production of AIs by the bacterial cell; release of AIs, either actively or passively, into the surrounding environment; recognition of AIs by specific receptors; and leading to changes in gene regulation once they exceed a threshold concentration. The processes controlled by QS include virulence, competence, conjugation, antibiotic production, motility, sporulation, and biofilm formation.

[Interactions and regulation (reference wiring, genes placed by orthology)]
* ACETK8_12935 [qseC] activates ACETK8_12940 [qseB] by phosphorylation.

[Genes]
* hfq (ACETK8_11280): (GenBank) RNA chaperone Hfq [K03666]
* trpE (ACETK8_11525): (GenBank) anthranilate synthase component I [K01657; EC 4.1.3.27]
* ACETK8_11535: aminodeoxychorismate/anthranilate synthase component II [K01658; EC 4.1.3.27]
* ACETK8_12565: class II 3-deoxy-7-phosphoheptulonate synthase [K01626; EC 2.5.1.54]
* ACETK8_12935: ATP-binding protein [K07645; EC 2.7.13.3]
* ACETK8_12940: response regulator [K07666]
* trbB (ACETK8_14360): (GenBank) P-type conjugative transfer ATPase TrbB [K20527; EC 7.4.2.8]
* ACETK8_00885: TrbC/VirB2 family protein [K20528]
* ACETK8_10480: TrbC/VirB2 family protein [K20528]
* ACETK8_14620: TrbC/VirB2 family protein [K20528]
* ACETK8_00880: VirB3 family type IV secretion system protein [K20529]
* ACETK8_10485: VirB3 family type IV secretion system protein [K20529]
* ACETK8_14625: VirB3 family type IV secretion system protein [K20529]
* trbE (ACETK8_00875): (GenBank) conjugal transfer protein TrbE [K20530; EC 7.4.2.8]
* trbE (ACETK8_10490): (GenBank) conjugal transfer protein TrbE [K20530; EC 7.4.2.8]
* trbE (ACETK8_14630): (GenBank) conjugal transfer protein TrbE [K20530; EC 7.4.2.8]
* ACETK8_00870: conjugal transfer protein TrbJ [K20266]
* ACETK8_10495: conjugal transfer protein TrbJ [K20266]
* ACETK8_14635: conjugal transfer protein TrbJ [K20266]
* trbL (ACETK8_00865): (GenBank) P-type conjugative transfer protein TrbL [K07344]
* trbL (ACETK8_10500): (GenBank) P-type conjugative transfer protein TrbL [K07344]
* trbL (ACETK8_14640): (GenBank) P-type conjugative transfer protein TrbL [K07344]
* trbF (ACETK8_00860): (GenBank) conjugal transfer protein TrbF [K20531]
* trbF (ACETK8_10505): (GenBank) conjugal transfer protein TrbF [K20531]
* trbF (ACETK8_14645): (GenBank) conjugal transfer protein TrbF [K20531]
* trbG (ACETK8_00855): (GenBank) P-type conjugative transfer protein TrbG [K20532]
* ACETK8_10510: TrbG/VirB9 family P-type conjugative transfer protein [K20532]
* ACETK8_14650: TrbG/VirB9 family P-type conjugative transfer protein [K20532]
* ACETK8_00850: TrbI/VirB10 family protein [K20533]
* ACETK8_10515: TrbI/VirB10 family protein [K20533]
* ACETK8_14655: TrbI/VirB10 family protein [K20533]
* ACETK8_08030: Ig-like domain-containing protein [K20276]
* ACETK8_00360: Fur family transcriptional regulator [K09823]
* ACETK8_10745: Fur family transcriptional regulator [K09823]
* ACETK8_01850: bifunctional diaminohydroxyphosphoribosylaminopyrimidine deaminase/5-amino-6-(5-phosphoribosylamino)uracil reductase RibD [K11752; EC 3.5.4.26, 1.1.1.193]
* ACETK8_10330: RibD family protein [K11752; EC 3.5.4.26, 1.1.1.193]
* ACETK8_05055: DMT family transporter [K09936]
* yidC (ACETK8_03900): (GenBank) membrane protein insertase YidC [K03217]
* secE (ACETK8_16280): (GenBank) preprotein translocase subunit SecE [K03073]
* secG (ACETK8_11510): (GenBank) preprotein translocase subunit SecG [K03075]
* secY (ACETK8_12320): (GenBank) preprotein translocase subunit SecY [K03076]
* yajC (ACETK8_12740): (GenBank) preprotein translocase subunit YajC [K03210]
* secA (ACETK8_02940): (GenBank) preprotein translocase subunit SecA [K03070; EC 7.4.2.8]
* ftsY (ACETK8_02635): (GenBank) signal recognition particle-docking protein FtsY [K03110]
* secB (ACETK8_02100): (GenBank) protein-export chaperone SecB [K03071]
* ffh (ACETK8_00010): (GenBank) signal recognition particle protein [K03106; EC 3.6.5.4]
